Organism: Mus musculus (translated from human by orthology)

Regulation collected from pathway and interaction resources:
- Myc (Myc proto-oncogene protein) activates [this gene product] [SPIKE; PMID 17093053]
- Foxp3 (Forkhead box protein P3) regulates transcription of [this gene product] [HTRIdb; PMID 20554955]

Target: L2hgdh
Identifier: Q91YP0
Protein name: L-2-hydroxyglutarate dehydrogenase, mitochondrial